Organism: Corynebacterium qintianiae. Proteins placed by automatic annotation (unreviewed entries).

Member: enoyl-CoA hydratase (EC 4.2.1.17); 3-hydroxyacyl-CoA dehydrogenase (EC 1.1.1.35). Genes: G7Y29_08270 (A0A7T0KM43)
  a (3S)-3-hydroxyacyl-CoA = a (2E)-enoyl-CoA + H2O [RHEA:16105]
  a (3S)-3-hydroxyacyl-CoA + NAD(+) = a 3-oxoacyl-CoA + NADH + H(+) [RHEA:22432]
  a 4-saturated-(3S)-3-hydroxyacyl-CoA = a (3E)-enoyl-CoA + H2O [RHEA:20724]

Pathway: fatty acid beta-oxidation (lipid metabolism) in Corynebacterium qintianiae.
